Folate biosynthesis in Tepiditoga spiralis sy52

Genome GCF_014701195.1 (Thermotogota); 8 of 9 orthologous groups present.

- FolE, GTP cyclohydrolase I (COG0302; EC 3.5.4.16): IGS63_RS09450 (WP_190614452.1, 187 aa)
- NIF3, GTP cyclohydrolase II (COG0327; EC 3.5.4.16): IGS63_RS07170 (WP_190613694.1, 243 aa)
- PhoA, Alkaline phosphatase (COG1785; EC 3.1.3.1): IGS63_RS10590 (WP_190614810.1, 388 aa)
- FolB, Dihydroneopterin aldolase (COG1539; EC 4.1.2.25): IGS63_RS09460 (WP_190614455.1, 124 aa)
- FolK, 7,8-dihydro-6-hydroxymethylpterin-pyrophosphokinase (COG0801; EC 2.7.6.3): IGS63_RS09465 (WP_190614456.1, 157 aa)
- FolP, Dihydropteroate synthase (COG0294; EC 2.5.1.15): IGS63_RS09455 (WP_190614453.1, 282 aa)
- FolC, Folylpolyglutamate synthase/Dihydrofolate synthase (COG0285; EC 6.3.2.12;EC 6.3.2.17): IGS63_RS03125 (WP_190615572.1, 434 aa)
- FolA, Dihydrofolate reductase (COG0262; EC 1.5.1.3): IGS63_RS00435 (WP_190615092.1, 166 aa)
Not found in this genome: FolE2 (COG1469)
